Organism: Olea europaea

Inferred computationally, by protein orthology, from the curated rice pathway; names of forms and residue numbers follow that pathway's proteins.

Steps (the source gives no order; links and order are inferred where one step's product is used by another):

Reaction 1: Expression of PhyB under long day photoperiod
Outputs: Homologues of PfrB
Takes place in: nucleoplasm
Activated by: Long day Photoperiod
Where:
  Homologues of PfrB = any of OE9A055923, OE9A035752
Leads to: step 2, step 4

Reaction 2: Expression of Hd1 under long day photoperiod
Outputs: Homologues of Hd1
Takes place in: nucleoplasm
Negative regulators: Homologues of PfrB | HDR1:OSK4 | Homologues of COP1 | Hd1:Ghd7
Where:
  Homologues of Hd1 = any of OE9A061114, OE9A082516, OE9A121592
  HDR1:OSK4 = complex of Ghost homologue of HDR1, Homologues of OSK4
  Homologues of OSK4 = any of OE9A070779, OE9A010295, OE9A065122, OE9A104334
  Homologues of COP1 = any of OE9A066153, OE9A065540, OE9A073586
  Hd1:Ghd7 = complex of Ghost homologue of Ghd7, Homologues of Hd1
Leads to: step 3

Reaction 3: Formation of OsHAPL1:DTH8:Hd1 regulatory complex
Inputs: OE9A065147 + Homologues of Hd1 + Homologues of OsDrAp2
Outputs: OsHAPL1:DTH8:Hd1
Takes place in: nucleoplasm
Where:
  Homologues of OsDrAp2 = any of OE9A115615, OE9A016185, OE9A106310, OE9A031978
  OsHAPL1:DTH8:Hd1 = complex of OE9A065147, Homologues of Hd1, Homologues of OsDrAp2

Reaction 4: Expression of COL13
Outputs: Homologues of COL13
Takes place in: nucleoplasm
Activated by: Homologues of PfrB
Where:
  Homologues of COL13 = any of OE9A080322, OE9A057483

Reaction 5: Expression of IDS1
Outputs: Homologues of IDS1
Takes place in: nucleoplasm
Negative regulators: Homologues of HDT701
Where:
  Homologues of IDS1 = any of OE9A105872, OE9A031451
  Homologues of HDT701 = any of OE9A062474, OE9A107295, OE9A072040, OE9A053594, OE9A030319

Reaction 6: Formation of EMF2B and VIL2 complex
Inputs: OE9A072514 + OE9A099274
Outputs: EMF2B:VIL2
Takes place in: nucleoplasm
Where:
  EMF2B:VIL2 = complex of OE9A072514, OE9A099274

Reaction 7: Formation of Ehd1 and TRX1 complex
Inputs: OE9A114015 + Homologues of Trx1
Outputs: Ehd3:Trx1
Takes place in: nucleoplasm
Where:
  Homologues of Trx1 = any of OE9A096391, OE9A003341
  Ehd3:Trx1 = complex of OE9A114015, Homologues of Trx1

Participating genes (31): OE9A003341, OE9A010295, OE9A016185, OE9A030319, OE9A031451, OE9A031978, OE9A035752, OE9A053594, OE9A055923, OE9A057483, OE9A061114, OE9A062474, OE9A065122, OE9A065147, OE9A065540, OE9A066153, OE9A070779, OE9A072040, OE9A072514, OE9A073586, OE9A080322, OE9A082516, OE9A096391, OE9A099274, OE9A104334, OE9A105872, OE9A106310, OE9A107295, OE9A114015, OE9A115615, OE9A121592

Pathway: Long day regulated expression of florigens
Plant Reactome R-OEU-8934036; GO: inflorescence development (GO:0010229)

Part of: Inflorescence development